Organism: Shewanella baltica OS155. Proteins placed by automatic annotation (unreviewed entries).

Sub-pathway: adenosylcobalamin from cob(II)yrinate a,c-diamide
Step 2 of 7: corrinoid adenosyltransferase (EC 2.5.1.17). Genes: Sbal_3360 (A3D7X4)
  2 cob(II)alamin + reduced [electron-transfer flavoprotein] + 2 ATP = 2 adenosylcob(III)alamin + 2 triphosphate + oxidized [electron-transfer flavoprotein] + 3 H(+) [RHEA:28671]
  2 cob(II)yrinate a,c diamide + reduced [electron-transfer flavoprotein] + 2 ATP = 2 adenosylcob(III)yrinate a,c-diamide + 2 triphosphate + oxidized [electron-transfer flavoprotein] + 3 H(+) [RHEA:11528]
Step 5 of 7: adenosylcobinamide-phosphate guanylyltransferase (EC 2.7.7.62); adenosylcobinamide kinase (EC 2.7.1.156). Genes: Sbal_3362 (A3D7X6)
  adenosylcob(III)inamide phosphate + GTP + H(+) = adenosylcob(III)inamide-GDP + diphosphate [RHEA:22712]
  adenosylcob(III)inamide + ATP = adenosylcob(III)inamide phosphate + ADP + H(+) [RHEA:15769]
  adenosylcob(III)inamide + GTP = adenosylcob(III)inamide phosphate + GDP + H(+) [RHEA:15765]

Not placed at a step:
Other members. Genes: cobQ (Sbal_3361, A3D7X5)

Pathway: adenosylcobalamin biosynthesis (cofactor biosynthesis) in Shewanella baltica OS155.
